Pathway: Polyketide sugar unit biosynthesis - Nocardioides bizhenqiangii
KEGG pathway nbi00523
Organism: Nocardioides bizhenqiangii (Prokaryotes > Bacteria > Actinomycetota > Nocardioides)
Derived from the reference map by orthology, which does not show that the pathway is active here.
Only part of this genome's gene assignments is listed here.
Class: Metabolism > Metabolism of terpenoids and polyketides

## dTDP-L-Rha biosynthesis, Glc-1P => dTDP-L-Rha (module M00793, complete in this genome)
1. D-Glucose 1-phosphate => dTDP-glucose. dTTP + D-Glucose 1-phosphate <=> Diphosphate + dTDP-glucose (R02328, EC 2.7.7.24). Catalysed by glucose-1-phosphate thymidylyltransferase: rfbA (SHK19_18625).
2. dTDP-glucose => dTDP-4-oxo-6-deoxy-D-glucose. dTDP-glucose <=> dTDP-4-oxo-6-deoxy-D-glucose + H2O (R06513, EC 4.2.1.46). Catalysed by dTDP-glucose 4,6-dehydratase: rfbB (SHK19_18325), rfbB (SHK19_18620).
3. dTDP-4-oxo-6-deoxy-D-glucose <=> dTDP-4-dehydro-beta-L-rhamnose (R06514, EC 5.1.3.13). Catalysed by dTDP-4-dehydrorhamnose 3,5-epimerase/reductase: SHK19_18615.
4. dTDP-4-dehydro-beta-L-rhamnose => dTDP-L-rhamnose. dTDP-L-rhamnose + NADP+ <=> dTDP-4-dehydro-beta-L-rhamnose + NADPH + H+ (R02777, EC 1.1.1.133). Catalysed by dTDP-4-dehydrorhamnose 3,5-epimerase/reductase: SHK19_18615.

## Modules complete in this genome
dTDP-L-Rha biosynthesis, Glc-1P => dTDP-L-Rha (M00793)
